Coenzyme A biosynthesis in Granulicella arctica

Class: Cofactor biosynthesis. Proteins placed by automatic annotation (unreviewed entries).

Sub-pathway: CoA from (R)-pantothenate
Step 1 of 5: pantothenate kinase (EC 2.7.1.33). Genes: coaX (HDF17_001439, A0A7Y9TKD6)
  (R)-pantothenate + ATP = (R)-4'-phosphopantothenate + ADP + H(+) [RHEA:16373]
Step 3 of 5: phosphopantothenoylcysteine decarboxylase (EC 4.1.1.36); phosphopantothenate--cysteine ligase (CTP) (EC 6.3.2.5). Genes: coaBC (HDF17_000991, A0A7Y9PFF8)
  N-[(R)-4-phosphopantothenoyl]-L-cysteine + H(+) = (R)-4'-phosphopantetheine + CO2 [RHEA:16793]
  (R)-4'-phosphopantothenate + L-cysteine + CTP = N-[(R)-4-phosphopantothenoyl]-L-cysteine + CMP + diphosphate + H(+) [RHEA:19397]
Step 4 of 5: pantetheine-phosphate adenylyltransferase (EC 2.7.7.3). Genes: coaD (HDF17_003684, A0A7Y9PK33)
  (R)-4'-phosphopantetheine + ATP + H(+) = 3'-dephospho-CoA + diphosphate [RHEA:19801]
Step 5 of 5: dephospho-CoA kinase (EC 2.7.1.24). Genes: coaE (HDF17_000532, A0A7Y9PE46)
  3'-dephospho-CoA + ATP = ADP + CoA + H(+) [RHEA:18245]
